# Neomycin, kanamycin and gentamicin biosynthesis - Aphelocoma coerulescens (scrub jay)
KEGG pathway acoe00524
Organism: Aphelocoma coerulescens (scrub jay) (Eukaryotes > Animals > Birds > Passeriformes)
Projected from a reference pathway through KEGG orthologs, so not all of it need apply to this organism.
Only part of this genome's gene assignments is listed here.
Class: Metabolism > Biosynthesis of other secondary metabolites

Reactions
  D-Glucose => D-Glucose 6-phosphate. ATP + D-Glucose <=> ADP + D-Glucose 6-phosphate (R00299, EC 2.7.1.1, 2.7.1.2). Catalysed by hexokinase: 138112232, HK3 (138117942); glucokinase: GCK (138121703).
